One subsystem of EMBL GEMs Nocardia lijiangensis NBRC 108240, a genome-scale metabolic model of Nocardia lijiangensis NBRC 108240: 8 reactions and 8 genes.
The model file names no subsystems; reactions are grouped by the subsystem or pathway that their identifiers have in BiGG, VMH, KEGG or MetaCyc, so a group may be only a fragment of its pathway.

1. Isocitrate lyase, EC 4.1.3.1
   Isocitrate -> Glyoxylate + Succinate  (cytosol)
   Genes: WP_067840932.1

2. Malate synthase, EC 2.3.3.9
   Acetyl-CoA + Glyoxylate + H2O -> CoA + H+ + L-Malate  (cytosol)
   Genes: WP_067838963.1

3. Malic enzyme (NAD), EC 1.1.1.39
   L-Malate + NAD+ -> CO2 + NADH + Pyruvate  (cytosol)
   Genes: WP_067845327.1

4. Malic enzyme (NADP), EC 1.1.1.40
   L-Malate + NADP+ -> CO2 + NADPH + Pyruvate  (cytosol)
   Genes: WP_067845327.1

5. Inorganic diphosphatase, EC 3.6.1.1
   H2O + Diphosphate -> H+ + 2 Phosphate  (cytosol)
   Genes: WP_067835541.1 or WP_067842674.1 or WP_084510363.1

6. Inorganic triphosphatase, EC 3.6.1.25
   H2O + Inorganic triphosphate -> H+ + Phosphate + Diphosphate  (cytosol)
   Genes: WP_067835541.1

7. Phosphoenolpyruvate carboxylase, EC 4.1.1.31
   CO2 + H2O + Phosphoenolpyruvate -> H+ + Oxaloacetate + Phosphate  (cytosol)
   Genes: WP_067841830.1

8. Phosphoenolpyruvate carboxykinase, EC 4.1.1.49
   ATP + Oxaloacetate -> ADP + CO2 + Phosphoenolpyruvate  (cytosol)
   Genes: WP_067835922.1

Genes: WP_067840932.1, WP_067838963.1, WP_067845327.1, WP_067835541.1, WP_067842674.1, WP_084510363.1, WP_067841830.1, WP_067835922.1

Subsystem: Anaplerotic Reactions